# Caffeine metabolism - Calliphora vicina (urban bluebottle blowfly)
KEGG pathway cvj00232
Organism: Calliphora vicina (urban bluebottle blowfly) (Eukaryotes > Animals > Insects > Diptera)
Derived from the reference map by orthology, which does not show that the pathway is active here.
Only part of this genome's gene assignments is listed here.
Class: Metabolism > Biosynthesis of other secondary metabolites

Reactions
- 1-Methylxanthine => 1-Methyluric acid. 1-Methylxanthine + H2O + Oxygen <=> 1-Methyluric acid + Hydrogen peroxide (R07942, EC 1.17.3.2). Catalysed by xanthine dehydrogenase/oxidase: 135949150, AOX1 (135949151), ry (135963419).
- 1,3,7-Trimethyluric acid => 3,6,8-Trimethylallantoin. 1,3,7-Trimethyluric acid + Oxygen + 2 H2O <=> 3,6,8-Trimethylallantoin + CO2 + Hydrogen peroxide (R07981, EC 1.7.3.3). Catalysed by urate oxidase: Uro (135952241).
- 1,7-Dimethylxanthine => 1,7-Dimethyluric acid. 1,7-Dimethylxanthine + Oxygen + H2O <=> 1,7-Dimethyluric acid + Hydrogen peroxide (R07977, EC 1.17.3.2). Catalysed by xanthine dehydrogenase/oxidase: 135949150, AOX1, ry.
- Theobromine => 3,7-Dimethyluric acid. Theobromine + H2O + Oxygen <=> 3,7-Dimethyluric acid + Hydrogen peroxide (R07978, EC 1.17.3.2). Catalysed by xanthine dehydrogenase/oxidase: 135949150, AOX1, ry.
- 7-Methylxanthine => 7-Methyluric acid. 7-Methylxanthine + Oxygen + H2O <=> 7-Methyluric acid + Hydrogen peroxide (R07979, EC 1.17.3.2). Catalysed by xanthine dehydrogenase/oxidase: 135949150, AOX1, ry.
